AGORA2 Staphylococcus nepalensis ERR2221195: Fatty acid synthesis
Organism: Staphylococcus nepalensis ERR2221195
113 reactions and 18 genes.

1. enoyl-[acyl-carrier-protein] reductase (NADH) (n-C10:0) (EAR100x), EC 1.3.1.9
   H+ + NADH + trans-Dec-2-enoyl-[acyl-carrier protein] → Decanoyl-ACP (n-C10:0ACP) + NAD+  (cytosol)
   Genes: ERR2221195.contigs.RAST.CDS.1038

2. 3-oxoacyl-[acyl-carrier-protein] synthase (n-C12:0) (3OAS120), EC 2.3.1.41
   Decanoyl-ACP (n-C10:0ACP) + H+ + Malonyl-[acyl-carrier protein] → 3-Oxododecanoyl-[acyl-carrier protein] + acyl carrier protein + CO2  (cytosol)
   Genes: ERR2221195.contigs.RAST.CDS.1015 and ERR2221195.contigs.RAST.CDS.1016

3. 3-oxoacyl-[acyl-carrier-protein] reductase (n-C12:0) (3OAR120), EC 1.1.1.100
   3-Oxododecanoyl-[acyl-carrier protein] + H+ + NADPH ⇌ (R)-3-Hydroxydodecanoyl-[acyl-carrier protein] + NADP+  (cytosol)
   Genes: ERR2221195.contigs.RAST.CDS.1623 or ERR2221195.contigs.RAST.CDS.1618 or ERR2221195.contigs.RAST.CDS.2660 or ERR2221195.contigs.RAST.CDS.143 or ERR2221195.contigs.RAST.CDS.1622 or ERR2221195.contigs.RAST.CDS.2450 or ERR2221195.contigs.RAST.CDS.2324 or ERR2221195.contigs.RAST.CDS.1659

4. Fatty-acyl-ACP synthase (n-C14:0ACP), reversed (FAS140ACPrev)
   acyl carrier protein + CO2 + H2O + Myristoyl-ACP (n-C14:0ACP) + 2 NADP+ → Dodecanoyl-ACP (n-C12:0ACP) + 3 H+ + Malonyl-[acyl-carrier protein] + 2 NADPH  (cytosol)

5. 3-oxoacyl-[acyl-carrier-protein] synthase (n-C14:0) (3OAS140), EC 2.3.1.41
   Dodecanoyl-ACP (n-C12:0ACP) + H+ + Malonyl-[acyl-carrier protein] → 3-Oxotetradecanoyl-[acyl-carrier protein] + acyl carrier protein + CO2  (cytosol)
   Genes: ERR2221195.contigs.RAST.CDS.1016 and ERR2221195.contigs.RAST.CDS.1015

6. 3-oxoacyl-[acyl-carrier-protein] reductase (n-C14:0) (3OAR140), EC 1.1.1.100
   3-Oxotetradecanoyl-[acyl-carrier protein] + H+ + NADPH ⇌ (R)-3-Hydroxytetradecanoyl-[acyl-carrier protein] + NADP+  (cytosol)
   Genes: ERR2221195.contigs.RAST.CDS.2660 or ERR2221195.contigs.RAST.CDS.1618 or ERR2221195.contigs.RAST.CDS.1623 or ERR2221195.contigs.RAST.CDS.2450 or ERR2221195.contigs.RAST.CDS.1622 or ERR2221195.contigs.RAST.CDS.143 or ERR2221195.contigs.RAST.CDS.1659 or ERR2221195.contigs.RAST.CDS.2324

7. 3-oxoacyl-[acyl-carrier-protein] synthase (n-C10:0) (3OAS100), EC 2.3.1.41
   H+ + Malonyl-[acyl-carrier protein] + Octanoyl-ACP (n-C8:0ACP) → 3-Oxodecanoyl-[acyl-carrier protein] + acyl carrier protein + CO2  (cytosol)
   Genes: ERR2221195.contigs.RAST.CDS.1016 and ERR2221195.contigs.RAST.CDS.1015

8. 3-oxoacyl-[acyl-carrier-protein] reductase (n-C10:0) (3OAR100), EC 1.1.1.100
   3-Oxodecanoyl-[acyl-carrier protein] + H+ + NADPH ⇌ (R)-3-Hydroxydecanoyl-[acyl-carrier protein] + NADP+  (cytosol)
   Genes: ERR2221195.contigs.RAST.CDS.1618 or ERR2221195.contigs.RAST.CDS.2660 or ERR2221195.contigs.RAST.CDS.1623 or ERR2221195.contigs.RAST.CDS.1659 or ERR2221195.contigs.RAST.CDS.2324 or ERR2221195.contigs.RAST.CDS.2450 or ERR2221195.contigs.RAST.CDS.1622 or ERR2221195.contigs.RAST.CDS.143

9. 10-methyl-undecanoyl-ACPmalonyl-[acyl-carrier-protein] C-acyltransferase (decarboxylating) (3OAS10M11), EC 2.3.1.41
   10-methyl-undecanoyl-ACP + H+ + Malonyl-[acyl-carrier protein] → 12-methyl-3-oxo-tridecanoyl-ACP + acyl carrier protein + CO2  (cytosol)
   Genes: ERR2221195.contigs.RAST.CDS.1016 and ERR2221195.contigs.RAST.CDS.1015

10. 12-methyl-3-oxo-tridecanoyl-ACPNADP+ oxidoreductase (3OAR12M13), EC 1.1.1.100
   12-methyl-3-oxo-tridecanoyl-ACP + H+ + NADPH ⇌ 12-methyl-3-hydroxy-tridecanoyl-ACP + NADP+  (cytosol)
   Genes: ERR2221195.contigs.RAST.CDS.1623 or ERR2221195.contigs.RAST.CDS.2660 or ERR2221195.contigs.RAST.CDS.1618 or ERR2221195.contigs.RAST.CDS.2324 or ERR2221195.contigs.RAST.CDS.1659 or ERR2221195.contigs.RAST.CDS.143 or ERR2221195.contigs.RAST.CDS.1622 or ERR2221195.contigs.RAST.CDS.2450

11. 10-methyl-dodecanoyl-ACPmalonyl-[acyl-carrier-protein] C-acyltransferase (decarboxylating) (3OAS10M12), EC 2.3.1.41
   10-methyl-dodecanoyl-ACP + H+ + Malonyl-[acyl-carrier protein] → 12-methyl-3-oxo-tetra-decanoyl-ACP + acyl carrier protein + CO2  (cytosol)
   Genes: ERR2221195.contigs.RAST.CDS.1015 and ERR2221195.contigs.RAST.CDS.1016

12. 12-methyl-3-oxo-tetra-decanoyl-ACPNADP+ oxidoreductase (3OAR12M14), EC 1.1.1.100
   12-methyl-3-oxo-tetra-decanoyl-ACP + H+ + NADPH ⇌ 12-methyl-3-hydroxy-tetra-decanoyl-ACP + NADP+  (cytosol)
   Genes: ERR2221195.contigs.RAST.CDS.2450 or ERR2221195.contigs.RAST.CDS.1622 or ERR2221195.contigs.RAST.CDS.143 or ERR2221195.contigs.RAST.CDS.1659 or ERR2221195.contigs.RAST.CDS.2324 or ERR2221195.contigs.RAST.CDS.2660 or ERR2221195.contigs.RAST.CDS.1618 or ERR2221195.contigs.RAST.CDS.1623

13. 12-methyl-3-hydroxy-tetra-decanoyl-ACP hydro-lyase (3HAD12M14), EC 4.2.1.59
   12-methyl-3-hydroxy-tetra-decanoyl-ACP → 12-methyl-trans-tetra-dec-2-enoyl-ACP + H2O  (cytosol)

14. 12-methyl-trans-tetra-dec-2-enoyl-ACPNAD+ oxidoreductase (A-specific) (EAR12M14x), EC 1.3.1.9
   12-methyl-trans-tetra-dec-2-enoyl-ACP + H+ + NADH → 12-methyl-tetra-decanoyl-ACP + NAD+  (cytosol)
   Genes: ERR2221195.contigs.RAST.CDS.1038

15. 12-methyl-tetra-decanoyl-ACPmalonyl-[acyl-carrier-protein] C-acyltransferase (decarboxylating) (3OAS12M14), EC 2.3.1.41
   12-methyl-tetra-decanoyl-ACP + H+ + Malonyl-[acyl-carrier protein] → 14-methyl-3-oxo-hexa-decanoyl-ACP + acyl carrier protein + CO2  (cytosol)
   Genes: ERR2221195.contigs.RAST.CDS.1015 and ERR2221195.contigs.RAST.CDS.1016

16. 14-methyl-3-oxo-hexa-decanoyl-ACPNADP+ oxidoreductase (3OAR14M16), EC 1.1.1.100
   14-methyl-3-oxo-hexa-decanoyl-ACP + H+ + NADPH ⇌ 14-methyl-3-hydroxy-hexa-decanoyl-ACP + NADP+  (cytosol)
   Genes: ERR2221195.contigs.RAST.CDS.143 or ERR2221195.contigs.RAST.CDS.1622 or ERR2221195.contigs.RAST.CDS.2450 or ERR2221195.contigs.RAST.CDS.2324 or ERR2221195.contigs.RAST.CDS.1659 or ERR2221195.contigs.RAST.CDS.1623 or ERR2221195.contigs.RAST.CDS.1618 or ERR2221195.contigs.RAST.CDS.2660

17. 14-methyl-3-hydroxy-hexa-decanoyl-ACP hydro-lyase (3HAD14M16), EC 4.2.1.59
   14-methyl-3-hydroxy-hexa-decanoyl-ACP → 14-methyl-trans-hexa-dec-2-enoyl-ACP + H2O  (cytosol)

18. 14-methyl-trans-hexa-dec-2-enoyl-ACPNAD+ oxidoreductase (A-specific) (EAR14M16x), EC 1.3.1.9
   14-methyl-trans-hexa-dec-2-enoyl-ACP + H+ + NADH → 14-methyl-hexa-decanoyl-ACP + NAD+  (cytosol)
   Genes: ERR2221195.contigs.RAST.CDS.1038

19. 11-methyl-dodecanoyl-ACPmalonyl-[acyl-carrier-protein] C-acyltransferase (decarboxylating) (3OAS11M12), EC 2.3.1.41
   11-methyl-dodecanoyl-ACP + H+ + Malonyl-[acyl-carrier protein] → 13-methyl-3-oxo-tetra-decanoyl-ACP + acyl carrier protein + CO2  (cytosol)
   Genes: ERR2221195.contigs.RAST.CDS.1015 and ERR2221195.contigs.RAST.CDS.1016

20. 13-methyl-3-oxo-tetra-decanoyl-ACPNADP+ oxidoreductase (3OAR13M14), EC 1.1.1.100
   13-methyl-3-oxo-tetra-decanoyl-ACP + H+ + NADPH ⇌ 13-methyl-3-hydroxy-tetra-decanoyl-ACP + NADP+  (cytosol)
   Genes: ERR2221195.contigs.RAST.CDS.143 or ERR2221195.contigs.RAST.CDS.1622 or ERR2221195.contigs.RAST.CDS.2450 or ERR2221195.contigs.RAST.CDS.2324 or ERR2221195.contigs.RAST.CDS.1659 or ERR2221195.contigs.RAST.CDS.1623 or ERR2221195.contigs.RAST.CDS.2660 or ERR2221195.contigs.RAST.CDS.1618

21. 13-methyl-3-hydroxy-tetra-decanoyl-ACP hydro-lyase (3HAD13M14), EC 4.2.1.59
   13-methyl-3-hydroxy-tetra-decanoyl-ACP → 13-methyl-trans-tetra-dec-2-enoyl-ACP + H2O  (cytosol)

22. 13-methyl-trans-tetra-dec-2-enoyl-ACPNAD+ oxidoreductase (A-specific) (EAR13M14x), EC 1.3.1.9
   13-methyl-trans-tetra-dec-2-enoyl-ACP + H+ + NADH → 13-methyl-tetra-decanoyl-ACP + NAD+  (cytosol)
   Genes: ERR2221195.contigs.RAST.CDS.1038

23. 13-methyl-tetra-decanoyl-ACPmalonyl-[acyl-carrier-protein] C-acyltransferase (decarboxylating) (3OAS13M14), EC 2.3.1.41
   13-methyl-tetra-decanoyl-ACP + H+ + Malonyl-[acyl-carrier protein] → 15-methyl-3-oxo-hexa-decanoyl-ACP + acyl carrier protein + CO2  (cytosol)
   Genes: ERR2221195.contigs.RAST.CDS.1015 and ERR2221195.contigs.RAST.CDS.1016

24. 15-methyl-3-oxo-hexa-decanoyl-ACPNADP+ oxidoreductase (3OAR15M16), EC 1.1.1.100
   15-methyl-3-oxo-hexa-decanoyl-ACP + H+ + NADPH ⇌ 15-methyl-3-hydroxy-hexa-decanoyl-ACP + NADP+  (cytosol)
   Genes: ERR2221195.contigs.RAST.CDS.2660 or ERR2221195.contigs.RAST.CDS.1618 or ERR2221195.contigs.RAST.CDS.1623 or ERR2221195.contigs.RAST.CDS.1659 or ERR2221195.contigs.RAST.CDS.2324 or ERR2221195.contigs.RAST.CDS.2450 or ERR2221195.contigs.RAST.CDS.143 or ERR2221195.contigs.RAST.CDS.1622

25. 15-methyl-3-hydroxy-hexa-decanoyl-ACP hydro-lyase (3HAD15M16), EC 4.2.1.59
   15-methyl-3-hydroxy-hexa-decanoyl-ACP → 15-methyl-trans-hexa-dec-2-enoyl-ACP + H2O  (cytosol)

26. 15-methyl-trans-hexa-dec-2-enoyl-ACPNAD+ oxidoreductase (A-specific) (EAR15M16x), EC 1.3.1.9
   15-methyl-trans-hexa-dec-2-enoyl-ACP + H+ + NADH → 15-methyl-hexa-decanoyl-ACP + NAD+  (cytosol)
   Genes: ERR2221195.contigs.RAST.CDS.1038

27. 12-methyl-tridecanoyl-ACPmalonyl-[acyl-carrier-protein] C-acyltransferase (decarboxylating) (3OAS12M13), EC 2.3.1.41
   12-methyl-tridecanoyl-ACP + H+ + Malonyl-[acyl-carrier protein] → 14-methyl-3-oxo-pentadecanoyl-ACP + acyl carrier protein + CO2  (cytosol)
   Genes: ERR2221195.contigs.RAST.CDS.1016 and ERR2221195.contigs.RAST.CDS.1015

28. 14-methyl-3-oxo-pentadecanoyl-ACPNADP+ oxidoreductase (3OAR14M15), EC 1.1.1.100
   14-methyl-3-oxo-pentadecanoyl-ACP + H+ + NADPH ⇌ 14-methyl-3-hydroxy-pentadecanoyl-ACP + NADP+  (cytosol)
   Genes: ERR2221195.contigs.RAST.CDS.1618 or ERR2221195.contigs.RAST.CDS.2660 or ERR2221195.contigs.RAST.CDS.1623 or ERR2221195.contigs.RAST.CDS.1659 or ERR2221195.contigs.RAST.CDS.2324 or ERR2221195.contigs.RAST.CDS.2450 or ERR2221195.contigs.RAST.CDS.143 or ERR2221195.contigs.RAST.CDS.1622

29. 3-oxoacyl-[acyl-carrier-protein] synthase (n-C16:0) (3OAS160), EC 2.3.1.41
   H+ + Malonyl-[acyl-carrier protein] + Myristoyl-ACP (n-C14:0ACP) → 3-Oxohexadecanoyl-[acyl-carrier protein] + acyl carrier protein + CO2  (cytosol)
   Genes: ERR2221195.contigs.RAST.CDS.1016 and ERR2221195.contigs.RAST.CDS.1015

30. 3-oxoacyl-[acyl-carrier-protein] reductase (n-C16:0) (3OAR160), EC 1.1.1.100
   3-Oxohexadecanoyl-[acyl-carrier protein] + H+ + NADPH ⇌ R-3-hydroxypalmitoyl-[acyl-carrier protein] + NADP+  (cytosol)
   Genes: ERR2221195.contigs.RAST.CDS.1623 or ERR2221195.contigs.RAST.CDS.1618 or ERR2221195.contigs.RAST.CDS.2660 or ERR2221195.contigs.RAST.CDS.1622 or ERR2221195.contigs.RAST.CDS.143 or ERR2221195.contigs.RAST.CDS.2450 or ERR2221195.contigs.RAST.CDS.2324 or ERR2221195.contigs.RAST.CDS.1659

31. 3-oxoacyl-[acyl-carrier-protein] synthase (n-C18:0) (3OAS180), EC 2.3.1.41
   H+ + Malonyl-[acyl-carrier protein] + Palmitoyl-ACP (n-C16:0ACP) → 3-Oxooctadecanoyl-[acyl-carrier protein] + acyl carrier protein + CO2  (cytosol)
   Genes: ERR2221195.contigs.RAST.CDS.1015 and ERR2221195.contigs.RAST.CDS.1016

32. 3-oxoacyl-[acyl-carrier-protein] reductase (n-C18:0) (3OAR180), EC 1.1.1.100
   3-Oxooctadecanoyl-[acyl-carrier protein] + H+ + NADPH ⇌ (R)-3-Hydroxyoctadecanoyl-[acyl-carrier protein] + NADP+  (cytosol)
   Genes: ERR2221195.contigs.RAST.CDS.2324 or ERR2221195.contigs.RAST.CDS.1659 or ERR2221195.contigs.RAST.CDS.143 or ERR2221195.contigs.RAST.CDS.1622 or ERR2221195.contigs.RAST.CDS.2450 or ERR2221195.contigs.RAST.CDS.1623 or ERR2221195.contigs.RAST.CDS.2660 or ERR2221195.contigs.RAST.CDS.1618

33. 2-methylpropionyl-ACPmalonyl-[acyl-carrier-protein] C-acyltransferase (decarboxylating) (3OAS2M3), EC 2.3.1.41
   2-methylpropionyl-ACP,isobutyryl-ACP + H+ + Malonyl-[acyl-carrier protein] → 4-methyl-3-oxo-pentanoyl-ACP + acyl carrier protein + CO2  (cytosol)
   Genes: ERR2221195.contigs.RAST.CDS.1016 and ERR2221195.contigs.RAST.CDS.1015

34. 4-methyl-3-oxo-pentanoyl-ACPNADP+ oxidoreductase (3OAR4M5), EC 1.1.1.100
   4-methyl-3-oxo-pentanoyl-ACP + H+ + NADPH ⇌ 4-methyl-3-hydroxy-pentanoyl-ACP + NADP+  (cytosol)
   Genes: ERR2221195.contigs.RAST.CDS.143 or ERR2221195.contigs.RAST.CDS.1622 or ERR2221195.contigs.RAST.CDS.2450 or ERR2221195.contigs.RAST.CDS.2324 or ERR2221195.contigs.RAST.CDS.1659 or ERR2221195.contigs.RAST.CDS.1623 or ERR2221195.contigs.RAST.CDS.1618 or ERR2221195.contigs.RAST.CDS.2660

35. 3-methylbutanoyl-ACPmalonyl-[acyl-carrier-protein] C-acyltransferase (decarboxylating) (3OAS3M4), EC 2.3.1.41
   3-methylbutanoyl-ACP,isovaleryl-ACP + H+ + Malonyl-[acyl-carrier protein] → 5-methyl-3-oxo-hexanoyl-ACP + acyl carrier protein + CO2  (cytosol)
   Genes: ERR2221195.contigs.RAST.CDS.1015 and ERR2221195.contigs.RAST.CDS.1016

36. 5-methyl-3-oxo-hexanoyl-ACPNADP+ oxidoreductase (3OAR5M6), EC 1.1.1.100
   5-methyl-3-oxo-hexanoyl-ACP + H+ + NADPH ⇌ 5-methyl-3-hydroxy-hexanoyl-ACP + NADP+  (cytosol)
   Genes: ERR2221195.contigs.RAST.CDS.2324 or ERR2221195.contigs.RAST.CDS.1659 or ERR2221195.contigs.RAST.CDS.143 or ERR2221195.contigs.RAST.CDS.1622 or ERR2221195.contigs.RAST.CDS.2450 or ERR2221195.contigs.RAST.CDS.1623 or ERR2221195.contigs.RAST.CDS.2660 or ERR2221195.contigs.RAST.CDS.1618

37. 5-methyl-3-hydroxy-hexanoyl-ACP hydro-lyase (3HAD5M6), EC 4.2.1.59
   5-methyl-3-hydroxy-hexanoyl-ACP → 5-methyl-trans-hex-2-enoyl-ACP + H2O  (cytosol)

38. 5-methyl-trans-hex-2-enoyl-ACPNAD+ oxidoreductase (A-specific) (EAR5M6x), EC 1.3.1.9
   5-methyl-trans-hex-2-enoyl-ACP + H+ + NADH → 5-methyl-hexanoyl-ACP + NAD+  (cytosol)
   Genes: ERR2221195.contigs.RAST.CDS.1038

39. 5-methyl-hexanoyl-ACPmalonyl-[acyl-carrier-protein] C-acyltransferase (decarboxylating) (3OAS5M6), EC 2.3.1.41
   5-methyl-hexanoyl-ACP + H+ + Malonyl-[acyl-carrier protein] → 7-methyl-3-oxo-octanoyl-ACP + acyl carrier protein + CO2  (cytosol)
   Genes: ERR2221195.contigs.RAST.CDS.1015 and ERR2221195.contigs.RAST.CDS.1016

40. 7-methyl-3-oxo-octanoyl-ACPNADP+ oxidoreductase (3OAR7M8), EC 1.1.1.100
   7-methyl-3-oxo-octanoyl-ACP + H+ + NADPH ⇌ 7-methyl-3-hydroxy-octanoyl-ACP + NADP+  (cytosol)
   Genes: ERR2221195.contigs.RAST.CDS.1622 or ERR2221195.contigs.RAST.CDS.143 or ERR2221195.contigs.RAST.CDS.2450 or ERR2221195.contigs.RAST.CDS.2324 or ERR2221195.contigs.RAST.CDS.1659 or ERR2221195.contigs.RAST.CDS.1623 or ERR2221195.contigs.RAST.CDS.1618 or ERR2221195.contigs.RAST.CDS.2660

41. 7-methyl-3-hydroxy-octanoyl-ACP hydro-lyase (3HAD7M8), EC 4.2.1.59
   7-methyl-3-hydroxy-octanoyl-ACP → 7-methyl-trans-oct-2-enoyl-ACP + H2O  (cytosol)

42. 7-methyl-trans-oct-2-enoyl-ACPNAD+ oxidoreductase (A-specific) (EAR7M8x), EC 1.3.1.9
   7-methyl-trans-oct-2-enoyl-ACP + H+ + NADH → 7-methyl-octanoyl-ACP + NAD+  (cytosol)
   Genes: ERR2221195.contigs.RAST.CDS.1038

43. 7-methyl-octanoyl-ACPmalonyl-[acyl-carrier-protein] C-acyltransferase (decarboxylating) (3OAS7M8), EC 2.3.1.41
   7-methyl-octanoyl-ACP + H+ + Malonyl-[acyl-carrier protein] → 9-methyl-3-oxo-decanoyl-ACP + acyl carrier protein + CO2  (cytosol)
   Genes: ERR2221195.contigs.RAST.CDS.1015 and ERR2221195.contigs.RAST.CDS.1016

44. 9-methyl-3-oxo-decanoyl-ACPNADP+ oxidoreductase (3OAR9M10), EC 1.1.1.100
   9-methyl-3-oxo-decanoyl-ACP + H+ + NADPH ⇌ 9-methyl-3-hydroxy-decanoyl-ACP + NADP+  (cytosol)
   Genes: ERR2221195.contigs.RAST.CDS.2450 or ERR2221195.contigs.RAST.CDS.1622 or ERR2221195.contigs.RAST.CDS.143 or ERR2221195.contigs.RAST.CDS.1659 or ERR2221195.contigs.RAST.CDS.2324 or ERR2221195.contigs.RAST.CDS.1618 or ERR2221195.contigs.RAST.CDS.2660 or ERR2221195.contigs.RAST.CDS.1623

45. 9-methyl-3-hydroxy-decanoyl-ACP hydro-lyase (3HAD9M10), EC 4.2.1.59
   9-methyl-3-hydroxy-decanoyl-ACP → 9-methyl-trans-dec-2-enoyl-ACP + H2O  (cytosol)

46. 9-methyl-trans-dec-2-enoyl-ACPNAD+ oxidoreductase (A-specific) (EAR9M10x), EC 1.3.1.9
   9-methyl-trans-dec-2-enoyl-ACP + H+ + NADH → 9-methyl-decanoyl-ACP + NAD+  (cytosol)
   Genes: ERR2221195.contigs.RAST.CDS.1038

47. 9-methyl-decanoyl-ACPmalonyl-[acyl-carrier-protein] C-acyltransferase (decarboxylating) (3OAS9M10), EC 2.3.1.41
   9-methyl-decanoyl-ACP + H+ + Malonyl-[acyl-carrier protein] → 11-methyl-3-oxo-dodecanoyl-ACP + acyl carrier protein + CO2  (cytosol)
   Genes: ERR2221195.contigs.RAST.CDS.1015 and ERR2221195.contigs.RAST.CDS.1016

48. 11-methyl-3-oxo-dodecanoyl-ACPNADP+ oxidoreductase (3OAR11M12), EC 1.1.1.100
   11-methyl-3-oxo-dodecanoyl-ACP + H+ + NADPH ⇌ 11-methyl-3-hydroxy-dodecanoyl-ACP + NADP+  (cytosol)
   Genes: ERR2221195.contigs.RAST.CDS.1623 or ERR2221195.contigs.RAST.CDS.2660 or ERR2221195.contigs.RAST.CDS.1618 or ERR2221195.contigs.RAST.CDS.2324 or ERR2221195.contigs.RAST.CDS.1659 or ERR2221195.contigs.RAST.CDS.1622 or ERR2221195.contigs.RAST.CDS.143 or ERR2221195.contigs.RAST.CDS.2450

49. 11-methyl-3-hydroxy-dodecanoyl-ACP hydro-lyase (3HAD11M12), EC 4.2.1.59
   11-methyl-3-hydroxy-dodecanoyl-ACP → 11-methyl-trans-dodec-2-enoyl-ACP + H2O  (cytosol)

50. 11-methyl-trans-dodec-2-enoyl-ACPNAD+ oxidoreductase (A-specific) (EAR11M12x), EC 1.3.1.9
   11-methyl-trans-dodec-2-enoyl-ACP + H+ + NADH → 11-methyl-dodecanoyl-ACP + NAD+  (cytosol)
   Genes: ERR2221195.contigs.RAST.CDS.1038

51. 4-methyl-3-oxo-hexanoyl-ACPmalonyl-[acyl-carrier-protein] C-acyltransferase (decarboxylating) (3OAS4M3O6), EC 2.3.1.41
   2-methylbutanoyl-ACP,2-methylbutyryl-ACP + H+ + Malonyl-[acyl-carrier protein] → 4-methyl-3-oxo-hexanoyl-ACP + acyl carrier protein + CO2  (cytosol)
   Genes: ERR2221195.contigs.RAST.CDS.1016 and ERR2221195.contigs.RAST.CDS.1015

52. 4-methyl-3-oxo-hexanoyl-ACPNADP+ oxidoreductase (3OAR4M6), EC 1.1.1.100
   4-methyl-3-oxo-hexanoyl-ACP + H+ + NADPH ⇌ 4-methyl-3-hydroxy-hexanoyl-ACP + NADP+  (cytosol)
   Genes: ERR2221195.contigs.RAST.CDS.2324 or ERR2221195.contigs.RAST.CDS.1659 or ERR2221195.contigs.RAST.CDS.1622 or ERR2221195.contigs.RAST.CDS.143 or ERR2221195.contigs.RAST.CDS.2450 or ERR2221195.contigs.RAST.CDS.1623 or ERR2221195.contigs.RAST.CDS.1618 or ERR2221195.contigs.RAST.CDS.2660

53. 4-methyl-3-hydroxy-hexanoyl-ACP hydro-lyase (3HAD4M6), EC 4.2.1.59
   4-methyl-3-hydroxy-hexanoyl-ACP → 4-methyl-trans-hex-2-enoyl-ACP + H2O  (cytosol)

54. 4-methyl-trans-hex-2-enoyl-ACPNAD+ oxidoreductase (A-specific) (EAR4M6x), EC 1.3.1.9
   4-methyl-trans-hex-2-enoyl-ACP + H+ + NADH → 4-methyl-hexanoyl-ACP + NAD+  (cytosol)
   Genes: ERR2221195.contigs.RAST.CDS.1038

55. 4-methyl-hexanoyl-ACPmalonyl-[acyl-carrier-protein] C-acyltransferase (decarboxylating) (3OAS4M6), EC 2.3.1.41
   4-methyl-hexanoyl-ACP + H+ + Malonyl-[acyl-carrier protein] → 6-methyl-3-oxo-octanoyl-ACP + acyl carrier protein + CO2  (cytosol)
   Genes: ERR2221195.contigs.RAST.CDS.1016 and ERR2221195.contigs.RAST.CDS.1015

56. 6-methyl-3-oxo-octanoyl-ACPNADP+ oxidoreductase (3OAR6M8), EC 1.1.1.100
   6-methyl-3-oxo-octanoyl-ACP + H+ + NADPH ⇌ 6-methyl-3-hydroxy-octanoyl-ACP + NADP+  (cytosol)
   Genes: ERR2221195.contigs.RAST.CDS.1623 or ERR2221195.contigs.RAST.CDS.2660 or ERR2221195.contigs.RAST.CDS.1618 or ERR2221195.contigs.RAST.CDS.2324 or ERR2221195.contigs.RAST.CDS.1659 or ERR2221195.contigs.RAST.CDS.1622 or ERR2221195.contigs.RAST.CDS.143 or ERR2221195.contigs.RAST.CDS.2450

57. 6-methyl-3-hydroxy-octanoyl-ACP hydro-lyase (3HAD6M8), EC 4.2.1.59
   6-methyl-3-hydroxy-octanoyl-ACP → 6-methyl-trans-oct-2-enoyl-ACP + H2O  (cytosol)

58. 6-methyl-trans-oct-2-enoyl-ACPNAD+ oxidoreductase (A-specific) (EAR6M8x), EC 1.3.1.9
   6-methyl-trans-oct-2-enoyl-ACP + H+ + NADH → 6-methyl-octanoyl-ACP + NAD+  (cytosol)
   Genes: ERR2221195.contigs.RAST.CDS.1038

59. 6-methyl-octanoyl-ACPmalonyl-[acyl-carrier-protein] C-acyltransferase (decarboxylating) (3OAS6M8), EC 2.3.1.41
   6-methyl-octanoyl-ACP + H+ + Malonyl-[acyl-carrier protein] → 8-methyl-3-oxo-decanoyl-ACP + acyl carrier protein + CO2  (cytosol)
   Genes: ERR2221195.contigs.RAST.CDS.1016 and ERR2221195.contigs.RAST.CDS.1015

60. 8-methyl-3-oxo-decanoyl-ACPNADP+ oxidoreductase (3OAR8M10), EC 1.1.1.100
   8-methyl-3-oxo-decanoyl-ACP + H+ + NADPH ⇌ 8-methyl-3-hydroxy-decanoyl-ACP + NADP+  (cytosol)
   Genes: ERR2221195.contigs.RAST.CDS.1623 or ERR2221195.contigs.RAST.CDS.2660 or ERR2221195.contigs.RAST.CDS.1618 or ERR2221195.contigs.RAST.CDS.1622 or ERR2221195.contigs.RAST.CDS.143 or ERR2221195.contigs.RAST.CDS.2450 or ERR2221195.contigs.RAST.CDS.2324 or ERR2221195.contigs.RAST.CDS.1659

61. 8-methyl-3-hydroxy-decanoyl-ACP hydro-lyase (3HAD8M10), EC 4.2.1.59
   8-methyl-3-hydroxy-decanoyl-ACP → 8-methyl-trans-dec-2-enoyl-ACP + H2O  (cytosol)

62. 8-methyl-trans-dec-2-enoyl-ACPNAD+ oxidoreductase (A-specific) (EAR8M10x), EC 1.3.1.9
   8-methyl-trans-dec-2-enoyl-ACP + H+ + NADH → 8-methyl-decanoyl-ACP + NAD+  (cytosol)
   Genes: ERR2221195.contigs.RAST.CDS.1038

63. 8-methyl-decanoyl-ACPmalonyl-[acyl-carrier-protein] C-acyltransferase (decarboxylating) (3OAS8M10), EC 2.3.1.41
   8-methyl-decanoyl-ACP + H+ + Malonyl-[acyl-carrier protein] → 10-methyl-3-oxo-dodecanoyl-ACP + acyl carrier protein + CO2  (cytosol)
   Genes: ERR2221195.contigs.RAST.CDS.1016 and ERR2221195.contigs.RAST.CDS.1015

64. 10-methyl-3-oxo-dodecanoyl-ACPNADP+ oxidoreductase (3OAR10M12), EC 1.1.1.100
   10-methyl-3-oxo-dodecanoyl-ACP + H+ + NADPH ⇌ 10-methyl-3-hydroxy-dodecanoyl-ACP + NADP+  (cytosol)
   Genes: ERR2221195.contigs.RAST.CDS.2660 or ERR2221195.contigs.RAST.CDS.1618 or ERR2221195.contigs.RAST.CDS.1623 or ERR2221195.contigs.RAST.CDS.1659 or ERR2221195.contigs.RAST.CDS.2324 or ERR2221195.contigs.RAST.CDS.2450 or ERR2221195.contigs.RAST.CDS.143 or ERR2221195.contigs.RAST.CDS.1622

65. 10-methyl-3-hydroxy-dodecanoyl-ACP hydro-lyase (3HAD10M12), EC 4.2.1.59
   10-methyl-3-hydroxy-dodecanoyl-ACP → 10-methyl-trans-dodec-2-enoyl-ACP + H2O  (cytosol)

66. 10-methyl-trans-dodec-2-enoyl-ACPNAD+ oxidoreductase (A-specific) (EAR10M12x), EC 1.3.1.9
   10-methyl-trans-dodec-2-enoyl-ACP + H+ + NADH → 10-methyl-dodecanoyl-ACP + NAD+  (cytosol)
   Genes: ERR2221195.contigs.RAST.CDS.1038

67. 4-methyl-pentanoyl-ACPmalonyl-[acyl-carrier-protein] C-acyltransferase (decarboxylating) (3OAS4M5), EC 2.3.1.41
   4-methyl-pentanoyl-ACP + H+ + Malonyl-[acyl-carrier protein] → 6-methyl-3-oxo-heptanoyl-ACP + acyl carrier protein + CO2  (cytosol)
   Genes: ERR2221195.contigs.RAST.CDS.1015 and ERR2221195.contigs.RAST.CDS.1016

68. 6-methyl-3-oxo-heptanoyl-ACPNADP+ oxidoreductase (3OAR6M7), EC 1.1.1.100
   6-methyl-3-oxo-heptanoyl-ACP + H+ + NADPH ⇌ 6-methyl-3-hydroxy-heptanoyl-ACP + NADP+  (cytosol)
   Genes: ERR2221195.contigs.RAST.CDS.143 or ERR2221195.contigs.RAST.CDS.1622 or ERR2221195.contigs.RAST.CDS.2450 or ERR2221195.contigs.RAST.CDS.2324 or ERR2221195.contigs.RAST.CDS.1659 or ERR2221195.contigs.RAST.CDS.1623 or ERR2221195.contigs.RAST.CDS.2660 or ERR2221195.contigs.RAST.CDS.1618

69. 3-oxoacyl-[acyl-carrier-protein] synthase (n-C6:0) (3OAS60), EC 2.3.1.41
   Butyryl-ACP (n-C4:0ACP) + H+ + Malonyl-[acyl-carrier protein] → 3-Oxohexanoyl-[acyl-carrier protein] + acyl carrier protein + CO2  (cytosol)
   Genes: ERR2221195.contigs.RAST.CDS.1015 and ERR2221195.contigs.RAST.CDS.1016

70. 3-oxoacyl-[acyl-carrier-protein] reductase (n-C6:0) (3OAR60), EC 1.1.1.100
   3-Oxohexanoyl-[acyl-carrier protein] + H+ + NADPH ⇌ (R)-3-Hydroxyhexanoyl-[acyl-carrier protein] + NADP+  (cytosol)
   Genes: ERR2221195.contigs.RAST.CDS.2450 or ERR2221195.contigs.RAST.CDS.143 or ERR2221195.contigs.RAST.CDS.1622 or ERR2221195.contigs.RAST.CDS.1659 or ERR2221195.contigs.RAST.CDS.2324 or ERR2221195.contigs.RAST.CDS.2660 or ERR2221195.contigs.RAST.CDS.1618 or ERR2221195.contigs.RAST.CDS.1623

71. 6-methyl-heptanoyl-ACPmalonyl-[acyl-carrier-protein] C-acyltransferase (decarboxylating) (3OAS6M7), EC 2.3.1.41
   6-methyl-heptanoyl-ACP + H+ + Malonyl-[acyl-carrier protein] → 8-methyl-3-oxo-nonanoyl-ACP + acyl carrier protein + CO2  (cytosol)
   Genes: ERR2221195.contigs.RAST.CDS.1015 and ERR2221195.contigs.RAST.CDS.1016

72. 8-methyl-3-oxo-nonanoyl-ACPNADP+ oxidoreductase (3OAR8M9), EC 1.1.1.100
   8-methyl-3-oxo-nonanoyl-ACP + H+ + NADPH ⇌ 8-methyl-3-hydroxy-nonanoyl-ACP + NADP+  (cytosol)
   Genes: ERR2221195.contigs.RAST.CDS.1618 or ERR2221195.contigs.RAST.CDS.2660 or ERR2221195.contigs.RAST.CDS.1623 or ERR2221195.contigs.RAST.CDS.2450 or ERR2221195.contigs.RAST.CDS.1622 or ERR2221195.contigs.RAST.CDS.143 or ERR2221195.contigs.RAST.CDS.1659 or ERR2221195.contigs.RAST.CDS.2324

73. 3-oxoacyl-[acyl-carrier-protein] synthase (n-C8:0) (3OAS80), EC 2.3.1.41
   H+ + Hexanoyl-ACP (n-C6:0ACP) + Malonyl-[acyl-carrier protein] → 3-Oxooctanoyl-[acyl-carrier protein] + acyl carrier protein + CO2  (cytosol)
   Genes: ERR2221195.contigs.RAST.CDS.1016 and ERR2221195.contigs.RAST.CDS.1015

74. 3-oxoacyl-[acyl-carrier-protein] reductase (n-C8:0) (3OAR80), EC 1.1.1.100
   3-Oxooctanoyl-[acyl-carrier protein] + H+ + NADPH ⇌ (R)-3-Hydroxyoctanoyl-[acyl-carrier protein] + NADP+  (cytosol)
   Genes: ERR2221195.contigs.RAST.CDS.1659 or ERR2221195.contigs.RAST.CDS.2324 or ERR2221195.contigs.RAST.CDS.2450 or ERR2221195.contigs.RAST.CDS.143 or ERR2221195.contigs.RAST.CDS.1622 or ERR2221195.contigs.RAST.CDS.2660 or ERR2221195.contigs.RAST.CDS.1618 or ERR2221195.contigs.RAST.CDS.1623

75. 8-methyl-nonanoyl-ACPmalonyl-[acyl-carrier-protein] C-acyltransferase (decarboxylating) (3OAS8M9), EC 2.3.1.41
   8-methyl-nonanoyl-ACP + H+ + Malonyl-[acyl-carrier protein] → 10-methyl-3-oxo-undecanoyl-ACP + acyl carrier protein + CO2  (cytosol)
   Genes: ERR2221195.contigs.RAST.CDS.1016 and ERR2221195.contigs.RAST.CDS.1015

76. 10-methyl-3-oxo-undecanoyl-ACPNADP+ oxidoreductase (3OAR10M11), EC 1.1.1.100
   10-methyl-3-oxo-undecanoyl-ACP + H+ + NADPH ⇌ 10-methyl-3-hydroxy-undecanoyl-ACP + NADP+  (cytosol)
   Genes: ERR2221195.contigs.RAST.CDS.1622 or ERR2221195.contigs.RAST.CDS.143 or ERR2221195.contigs.RAST.CDS.2450 or ERR2221195.contigs.RAST.CDS.2324 or ERR2221195.contigs.RAST.CDS.1659 or ERR2221195.contigs.RAST.CDS.1623 or ERR2221195.contigs.RAST.CDS.2660 or ERR2221195.contigs.RAST.CDS.1618

77. beta-ketoacyl-ACP synthase (KAS14), EC 2.3.1.41
   Acetyl-ACP + H+ + Malonyl-[acyl-carrier protein] → acyl carrier protein + Acetoacetyl-ACP + CO2  (cytosol)
   Genes: ERR2221195.contigs.RAST.CDS.1015 and ERR2221195.contigs.RAST.CDS.1016

78. 3-oxoacyl-[acyl-carrier-protein] reductase (n-C4:0) (3OAR40), EC 1.1.1.100
   Acetoacetyl-ACP + H+ + NADPH ⇌ (3R)-3-Hydroxyacyl-[acyl-carrier protein] + NADP+  (cytosol)
   Genes: ERR2221195.contigs.RAST.CDS.1623 or ERR2221195.contigs.RAST.CDS.2660 or ERR2221195.contigs.RAST.CDS.1618 or ERR2221195.contigs.RAST.CDS.2324 or ERR2221195.contigs.RAST.CDS.1659 or ERR2221195.contigs.RAST.CDS.143 or ERR2221195.contigs.RAST.CDS.1622 or ERR2221195.contigs.RAST.CDS.2450

79. 10-methyl-trans-undec-2-enoyl-ACPNAD+ oxidoreductase (A-specific) (EAR10M11x), EC 1.3.1.9
   10-methyl-trans-undec-2-enoyl-ACP + H+ + NADH → 10-methyl-undecanoyl-ACP + NAD+  (cytosol)
   Genes: ERR2221195.contigs.RAST.CDS.1038

80. enoyl-[acyl-carrier-protein] reductase (NADH) (n-C12:0) (EAR120x), EC 1.3.1.9
   H+ + NADH + trans-Dodec-2-enoyl-[acyl-carrier protein] → Dodecanoyl-ACP (n-C12:0ACP) + NAD+  (cytosol)
   Genes: ERR2221195.contigs.RAST.CDS.1038

81. 12-methyl-trans-tridec-2-enoyl-ACPNAD+ oxidoreductase (A-specific) (EAR12M13x), EC 1.3.1.9
   12-methyl-trans-tridec-2-enoyl-ACP + H+ + NADH → 12-methyl-tridecanoyl-ACP + NAD+  (cytosol)
   Genes: ERR2221195.contigs.RAST.CDS.1038

82. enoyl-[acyl-carrier-protein] reductase (NADH) (n-C14:0) (EAR140x), EC 1.3.1.9
   H+ + NADH + trans-Tetradec-2-enoyl-[acyl-carrier protein] → Myristoyl-ACP (n-C14:0ACP) + NAD+  (cytosol)
   Genes: ERR2221195.contigs.RAST.CDS.1038

83. 14-methyl-trans-pentadec-2-enoyl-ACPNAD+ oxidoreductase (A-specific) (EAR14M15x), EC 1.3.1.9
   14-methyl-trans-pentadec-2-enoyl-ACP + H+ + NADH → 14-methyl-pentadecanoyl-ACP + NAD+  (cytosol)
   Genes: ERR2221195.contigs.RAST.CDS.1038

84. enoyl-[acyl-carrier-protein] reductase (NADH) (n-C16:0) (EAR160x), EC 1.3.1.9
   H+ + NADH + trans-Hexadec-2-enoyl-[acyl-carrier protein] → NAD+ + Palmitoyl-ACP (n-C16:0ACP)  (cytosol)
   Genes: ERR2221195.contigs.RAST.CDS.1038

85. enoyl-[acyl-carrier-protein] reductase (NADH) (n-C18:0) (EAR180x), EC 1.3.1.9
   H+ + NADH + trans-octadec-2-enoyl-[acyl-carrier protein] → NAD+ + Octadecanoyl-ACP (n-C18:0ACP)  (cytosol)
   Genes: ERR2221195.contigs.RAST.CDS.1038

86. enoyl-[acyl-carrier-protein] reductase (NADH) (n-C4:0) (EAR40x), EC 1.3.1.9
   But-2-enoyl-[acyl-carrier protein] + H+ + NADH → Butyryl-ACP (n-C4:0ACP) + NAD+  (cytosol)
   Genes: ERR2221195.contigs.RAST.CDS.1038

87. 4-methyl-trans-pent-2-enoyl-ACPNAD+ oxidoreductase (A-specific) (EAR4M5x), EC 1.3.1.9
   4-methyl-trans-pent-2-enoyl-ACP + H+ + NADH → 4-methyl-pentanoyl-ACP + NAD+  (cytosol)
   Genes: ERR2221195.contigs.RAST.CDS.1038

88. enoyl-[acyl-carrier-protein] reductase (NADH) (n-C6:0) (EAR60x), EC 1.3.1.9
   H+ + NADH + trans-Hex-2-enoyl-[acyl-carrier protein] → Hexanoyl-ACP (n-C6:0ACP) + NAD+  (cytosol)
   Genes: ERR2221195.contigs.RAST.CDS.1038

89. 6-methyl-trans-hept-2-enoyl-ACPNAD+ oxidoreductase (A-specific) (EAR6M7x), EC 1.3.1.9
   6-methyl-trans-hept-2-enoyl-ACP + H+ + NADH → 6-methyl-heptanoyl-ACP + NAD+  (cytosol)
   Genes: ERR2221195.contigs.RAST.CDS.1038

90. enoyl-[acyl-carrier-protein] reductase (NADH) (n-C8:0) (EAR80x), EC 1.3.1.9
   H+ + NADH + trans-Oct-2-enoyl-[acyl-carrier protein] → NAD+ + Octanoyl-ACP (n-C8:0ACP)  (cytosol)
   Genes: ERR2221195.contigs.RAST.CDS.1038

91. 8-methyl-trans-non-2-enoyl-ACPNAD+ oxidoreductase (A-specific) (EAR8M9x), EC 1.3.1.9
   8-methyl-trans-non-2-enoyl-ACP + H+ + NADH → 8-methyl-nonanoyl-ACP + NAD+  (cytosol)
   Genes: ERR2221195.contigs.RAST.CDS.1038

92. 3-hydroxyacyl-CoA ((R)-3-hydroxybutanoyl-CoA) (ECOAH1R), EC 4.2.1.55
   (R)-3-hydroxybutanoyl-CoA(4-) ⇌ crotonoyl-CoA(4-) + H2O  (cytosol)
   Genes: ERR2221195.contigs.RAST.CDS.1842

93. 2-Methylprop-2-enoyl-CoA (2-Methylbut-2-enoyl-CoA) (ECOAH9), EC 4.2.1.17
   2-methylcrotonoyl-CoA(4-) + H2O ⇌ (2S,3S)-3-hydroxy-2-methylbutanoyl-CoA(4-)  (cytosol)
   Genes: ERR2221195.contigs.RAST.CDS.1645

94. 3-hydroxyacyl-CoA dehydrogenase (2-Methylacetoacetyl-CoA) (HACD9), EC 1.1.1.35
   (2S,3S)-3-hydroxy-2-methylbutanoyl-CoA(4-) + NAD+ ⇌ 2-methylacetoacetyl-CoA(4-) + H+ + NADH  (cytosol)
   Genes: ERR2221195.contigs.RAST.CDS.1645 and (ERR2221195.contigs.RAST.CDS.675 or ERR2221195.contigs.RAST.CDS.1645 or ERR2221195.contigs.RAST.CDS.2023 or ERR2221195.contigs.RAST.CDS.1843)

95. Fatty-Acid- Coenzyme A Ligase (Tetradecanoate) (FACOAL140i), EC 6.2.1.3
   ATP + CoA + tetradecanoate (n-C14:0) → AMP + Diphosphate + Tetradecanoyl-CoA (n-C14:0CoA)  (cytosol)
   Genes: ERR2221195.contigs.RAST.CDS.1647 or ERR2221195.contigs.RAST.CDS.2420

96. C160 Fatty Acid Activation (FACOAL160i), EC 6.2.1.3
   ATP + CoA + Hexadecanoate (n-C16:0) → AMP + Palmitoyl-CoA (n-C16:0CoA) + Diphosphate  (cytosol)
   Genes: ERR2221195.contigs.RAST.CDS.2420 or ERR2221195.contigs.RAST.CDS.1647

97. Fatty-Acid- Coenzyme A Ligase (Hexadecenoate) (FACOAL161)
   ATP + CoA + Hexadecenoate (n-C16:1) ⇌ AMP + Hexadecenoyl-CoA (n-C16:1CoA) + Diphosphate  (cytosol)
   Genes: ERR2221195.contigs.RAST.CDS.1647 or ERR2221195.contigs.RAST.CDS.2420

98. C180 Fatty Acid Activation (FACOAL180i), EC 6.2.1.3
   ATP + CoA + octadecanoate (n-C18:0) → AMP + Diphosphate + Stearoyl-CoA (n-C18:0CoA)  (cytosol)
   Genes: ERR2221195.contigs.RAST.CDS.2420 or ERR2221195.contigs.RAST.CDS.1647

99. C181 Fatty Acid Activation (FACOAL181i), EC 6.2.1.3
   ATP + CoA + octadecenoate (n-C18:1) → AMP + Octadecenoyl-CoA (n-C18:1CoA) + Diphosphate  (cytosol)
   Genes: ERR2221195.contigs.RAST.CDS.1647 or ERR2221195.contigs.RAST.CDS.2420

100. fatty-acid--CoA ligase (ANTEISO15) (FACOALAI15), EC 6.2.1.3
   ATP + CoA + Fatty acid (Anteiso-C15:0) ⇌ fa4coa,Anteiso-C15:0 CoA Anteisopentadecanoyl-CoA + AMP + Diphosphate  (cytosol)
   Genes: ERR2221195.contigs.RAST.CDS.2420 or ERR2221195.contigs.RAST.CDS.1647

101. fatty-acid--CoA ligase (ANTEISO17) (FACOALAI17), EC 6.2.1.3
   ATP + CoA + Fatty acid (Anteiso-C17:0) ⇌ fa12coa,Anteiso-C17:0 CoA Anteisoheptadecanoyl-CoA + AMP + Diphosphate  (cytosol)
   Genes: ERR2221195.contigs.RAST.CDS.1647 or ERR2221195.contigs.RAST.CDS.2420

102. fatty-acid--CoA ligase (ISO14) (FACOALI14), EC 6.2.1.3
   ATP + CoA + Fatty acid (Iso-C14:0) ⇌ AMP + fa1coa,Iso-C14:0 CoA Isotetradecanoyl-CoA + Diphosphate  (cytosol)
   Genes: ERR2221195.contigs.RAST.CDS.1647 or ERR2221195.contigs.RAST.CDS.2420

103. fatty-acid--CoA ligase (ISO15) (FACOALI15), EC 6.2.1.3
   ATP + CoA + Fatty acid (Iso-C15:0) ⇌ AMP + fa3coa,Iso-C15:0 CoA Isopentadecanoyl-CoA + Diphosphate  (cytosol)
   Genes: ERR2221195.contigs.RAST.CDS.1647 or ERR2221195.contigs.RAST.CDS.2420

104. fatty-acid--CoA ligase (ISO16) (FACOALI16), EC 6.2.1.3
   ATP + CoA + Fatty acid (iso-C16:0) ⇌ AMP + fa6coa,Iso-C16:0 CoA Isohexadecanoyl-CoA + Diphosphate  (cytosol)
   Genes: ERR2221195.contigs.RAST.CDS.1647 or ERR2221195.contigs.RAST.CDS.2420

105. fatty-acid--CoA ligase (ISO17) (FACOALI17), EC 6.2.1.3
   ATP + CoA + Fatty acid (Iso-C17:0) ⇌ AMP + fa11coa, Iso-C17:0 CoA Isoheptadecanoyl-CoA + Diphosphate  (cytosol)
   Genes: ERR2221195.contigs.RAST.CDS.2420 or ERR2221195.contigs.RAST.CDS.1647

106. 3-hydroxyacyl-CoA dehydrogenase (acetoacetyl-CoA) (HACD1), EC 1.1.1.35
   Acetoacetyl-CoA + H+ + NADH ⇌ (S)-3-hydroxybutanoyl-CoA(4-) + NAD+  (cytosol)
   Genes: (ERR2221195.contigs.RAST.CDS.675 or ERR2221195.contigs.RAST.CDS.1645 or ERR2221195.contigs.RAST.CDS.2023 or ERR2221195.contigs.RAST.CDS.1843) and ERR2221195.contigs.RAST.CDS.1645

107. 3-hydroxyacyl-CoA dehydrogenase (3-oxohexanoyl-CoA) (HACD2), EC 1.1.1.35
   3-Oxohexanoyl-CoA + H+ + NADH ⇌ (S)-3-Hydroxyhexanoyl-CoA + NAD+  (cytosol)
   Genes: (ERR2221195.contigs.RAST.CDS.1843 or ERR2221195.contigs.RAST.CDS.675 or ERR2221195.contigs.RAST.CDS.2023 or ERR2221195.contigs.RAST.CDS.1645) and ERR2221195.contigs.RAST.CDS.1645

108. 3-hydroxyacyl-CoA dehydrogenase (3-oxooctanoyl-CoA) (HACD3), EC 1.1.1.35
   3-Oxooctanoyl-CoA + H+ + NADH ⇌ (S)-3-Hydroxyoctanoyl-CoA + NAD+  (cytosol)
   Genes: ERR2221195.contigs.RAST.CDS.1645 and (ERR2221195.contigs.RAST.CDS.2023 or ERR2221195.contigs.RAST.CDS.1645 or ERR2221195.contigs.RAST.CDS.675 or ERR2221195.contigs.RAST.CDS.1843)

109. 3-hydroxyacyl-CoA dehydrogenase (3-oxodecanoyl-CoA) (HACD4), EC 1.1.1.35
   3-Oxodecanoyl-CoA + H+ + NADH ⇌ (S)-3-Hydroxydecanoyl-CoA + NAD+  (cytosol)
   Genes: (ERR2221195.contigs.RAST.CDS.1843 or ERR2221195.contigs.RAST.CDS.675 or ERR2221195.contigs.RAST.CDS.1645 or ERR2221195.contigs.RAST.CDS.2023) and ERR2221195.contigs.RAST.CDS.1645

110. 3-hydroxyacyl-CoA dehydrogenase (3-oxododecanoyl-CoA) (HACD5), EC 1.1.1.35
   3-Oxododecanoyl-CoA + H+ + NADH ⇌ (S)-3-Hydroxydodecanoyl-CoA + NAD+  (cytosol)
   Genes: ERR2221195.contigs.RAST.CDS.1645 and (ERR2221195.contigs.RAST.CDS.1843 or ERR2221195.contigs.RAST.CDS.2023 or ERR2221195.contigs.RAST.CDS.1645 or ERR2221195.contigs.RAST.CDS.675)

111. 3-hydroxyacyl-CoA dehydrogenase (3-oxotetradecanoyl-CoA) (HACD6), EC 1.1.1.35
   3-Oxotetradecanoyl-CoA + H+ + NADH ⇌ (S)-3-Hydroxytetradecanoyl-CoA + NAD+  (cytosol)
   Genes: (ERR2221195.contigs.RAST.CDS.675 or ERR2221195.contigs.RAST.CDS.1645 or ERR2221195.contigs.RAST.CDS.2023 or ERR2221195.contigs.RAST.CDS.1843) and ERR2221195.contigs.RAST.CDS.1645

112. 3-hydroxyacyl-CoA dehydrogenase (3-oxohexadecanoyl-CoA) (HACD7), EC 1.1.1.35
   3-oxopalmitoyl-CoA(4-) + H+ + NADH ⇌ (S)-3-Hydroxyhexadecanoyl-CoA + NAD+  (cytosol)
   Genes: (ERR2221195.contigs.RAST.CDS.1843 or ERR2221195.contigs.RAST.CDS.1645 or ERR2221195.contigs.RAST.CDS.2023 or ERR2221195.contigs.RAST.CDS.675) and ERR2221195.contigs.RAST.CDS.1645

113. 3-hydroxyadipyl-CoA dehydrogenase (NADH) (HADPCOADH3), EC 1.1.1.35
   (3S)-3-Hydroxyadipyl-CoA + NAD+ → H+ + NADH + 3-Oxoadipyl-CoA  (cytosol)
   Genes: (ERR2221195.contigs.RAST.CDS.1843 or ERR2221195.contigs.RAST.CDS.2023 or ERR2221195.contigs.RAST.CDS.1645 or ERR2221195.contigs.RAST.CDS.675) and ERR2221195.contigs.RAST.CDS.1645